Glycosaminoglycan biosynthesis - chondroitin sulfate / dermatan sulfate - Penaeus japonicus (kuruma prawn)
KEGG pathway pja00532
Organism: Penaeus japonicus (kuruma prawn) (Eukaryotes > Animals > other Arthropods > Crustaceans)
Derived from the reference map by orthology, which does not show that the pathway is active here.
Class: Metabolism > Glycan biosynthesis and metabolism

Glycosaminoglycans (GAGs) are linear polysaccharide chains consisting of repeating disaccharide units and form proteglycans by covalently attaching to their core proteins. Chondroitin sulfate (CS) is a glycosaminoglycan with the disaccharide unit of beta-D-galactosamine (GalNAc) and beta-D-glucuronic acid (GlcA), and often modified with ester-linked sulfate at certain positions. Dermatan sulfate (DS) is a modified form of CS, in which a portion of D-glucuronate residues is epimerized to L-iduronates (IdoA). CS and DS are linked to serine residues in core proteins via a linkage tetrasaccharide formed by the transfer of xylose and three more residues. The assembly process of CS is initiated by transferring GalNAc residue to the linkage tetrasaccharide. The polymerization is catalyzed by bifunctional enzymes (chondroitin synthases) possessing both beta 1,3 glucuronosyltransferase and beta 1,4 N-acetylgalactosaminyltransferase activities. Chondroitin polymerization also requires the action of the chondroitin polymerizing factor. There are various O-sulfation patterns in CS and DS, where 4-O sulfation and 6-O sulfation of GalNAc and 2-O-sulfation of the uronic acids (GlcA / IdoA) are mainly found.

Glycosaminoglycan biosynthesis, linkage tetrasaccharide (module M00057, complete in this genome)
(1) [Protein]-L-serine => (Xyl)1 (Ser)1. UDP-D-xylose + [Protein]-L-serine <=> UDP + G00154 (R05925, EC 2.4.2.26). Catalysed by protein xylosyltransferase: oxt (122244014).
(2) (Xyl)1 (Ser)1 => (Gal)1 (Xyl)1 (Ser)1. UDP-D-galactose + G00154 <=> UDP + G00155 (R05926, EC 2.4.1.133). Catalysed by xylosylprotein 4-beta-galactosyltransferase: beta4GalT7 (122262323).
(3) (Gal)1 (Xyl)1 (Ser)1 => (Gal)2 (Xyl)1 (Ser)1. UDP-D-galactose + G00155 <=> UDP + G00156 (R05927, EC 2.4.1.134). Catalysed by galactosylxylosylprotein 3-beta-galactosyltransferase: 122248394.
(4) (Gal)2 (Xyl)1 (Ser)1 => (Gal)2 (GlcA)1 (Xyl)1 (Ser)1. UDP-D-glucuronate + G00156 <=> UDP + G00157 (R05928, EC 2.4.1.135). Catalysed by galactosylgalactosylxylosylprotein 3-beta-glucuronosyltransferase 3: GlcAT-I (122254312).

Glycosaminoglycan biosynthesis, chondroitin sulfate backbone (module M00058, complete in this genome)
(1) (Gal)2 (GlcA)1 (Xyl)1 (Ser)1 => (Gal)2 (GalNAc)1 (GlcA)1 (Xyl)1 (Ser)1. UDP-N-acetyl-D-galactosamine + G00157 <=> UDP + G00158 (R05929, EC 2.4.1.174). Catalysed by chondroitin sulfate N-acetylgalactosaminyltransferase 1/2: Csgalnact (122247263), 122253243, 122264961.
(2) (Gal)2 (GalNAc)1 (GlcA)1 (Xyl)1 (Ser)1 => (Gal)2 (GalNAc)1 (GlcA)2 (Xyl)1 (Ser)1. UDP-D-glucuronate + G00158 <=> UDP + G00159 (R05931, EC 2.4.1.226). Catalysed by chondroitin polymerizing factor: Chpf (122261425); chondroitin sulfate synthase: Chsy (122260092).
(3) (Gal)2 (GalNAc)1 (GlcA)2 (Xyl)1 (Ser)1 => (Gal)2 (GalNAc)2 (GlcA)2 (Xyl)1 (Ser)1. UDP-N-acetyl-D-galactosamine + G00159 <=> UDP + G00160 (R05932, EC 2.4.1.175). Catalysed by chondroitin polymerizing factor: Chpf; chondroitin sulfate synthase: Chsy.

Other genes on the map
LOC122244605 (122244605): chondroitin 4-sulfotransferase 11 [K01017; EC 2.8.2.5]
122246931: carbohydrate sulfotransferase 11-like [K01017; EC 2.8.2.5]
LOC122248649 (122248649): chondroitin 4-sulfotransferase 11 [K01017; EC 2.8.2.5]
LOC122248650 (122248650): chondroitin 4-sulfotransferase 11 [K01017; EC 2.8.2.5]
LOC122250181 (122250181): chondroitin 4-sulfotransferase 11 [K01017; EC 2.8.2.5]
LOC122250684 (122250684): chondroitin 4-sulfotransferase 11 [K01017; EC 2.8.2.5]
LOC122256627 (122256627): chondroitin 4-sulfotransferase 11 [K01017; EC 2.8.2.5]
LOC122261597 (122261597): chondroitin 4-sulfotransferase 11 [K01017; EC 2.8.2.5]
LOC122262437 (122262437): chondroitin 4-sulfotransferase 11 [K01017; EC 2.8.2.5]
LOC122265424 (122265424): chondroitin 4-sulfotransferase 11 [K01017; EC 2.8.2.5]
LOC122266560 (122266560): chondroitin 4-sulfotransferase 11 [K01017; EC 2.8.2.5]
122244418: chondroitin 6-sulfotransferase 3 [K01020; EC 2.8.2.17]
LOC122250283 (122250283): chondroitin 4-sulfotransferase 13 [K07779; EC 2.8.2.5]
LOC122257667 (122257667): chondroitin 4-sulfotransferase 13 [K07779; EC 2.8.2.5]
LOC122259472 (122259472): chondroitin 4-sulfotransferase 13 [K07779; EC 2.8.2.5]
122261983: carbohydrate sulfotransferase 15-like isoform X1 [K08106; EC 2.8.2.33]

Modules complete in this genome
Glycosaminoglycan biosynthesis, linkage tetrasaccharide (M00057)
Glycosaminoglycan biosynthesis, chondroitin sulfate backbone (M00058)
